FMN biosynthesis in Bryocella elongata

Class: Cofactor biosynthesis. Proteins placed by automatic annotation (unreviewed entries).

Sub-pathway: FMN from riboflavin (ATP route)
Step 1 of 1: riboflavin kinase (EC 2.7.1.26); FAD synthase (EC 2.7.7.2). Genes: SAMN05421819_3583 (A0A1H6B733)
  riboflavin + ATP = FMN + ADP + H(+) [RHEA:14357]
  FMN + ATP + H(+) = FAD + diphosphate [RHEA:17237]
